RNA processing > organelle machinery > pre-mRNA splicing > plastidial RNA splicing > group-II intron splicing > maturase (MatK)
Brassica oleracea, MapMan bin assignment (PLAZA 5.0)

Identifier: 16.11.4.1.1.1
Parent bin: RNA processing > organelle machinery > pre-mRNA splicing > plastidial RNA splicing > group-II intron splicing

Genes assigned to this bin (5):
BolSC45t60885H, BolC2t10578H, BolSC37t60777H, BolSC45t60929H, BolSC46t60978H
